MapMan bin: Carbohydrate metabolism > galactose metabolism > D-galactokinase
Species: Cardamine hirsuta
Database: MapMan bin assignment (PLAZA 5.0)
Identifier: 3.7.1
Parent bin: Carbohydrate metabolism > galactose metabolism

Genes assigned to this bin (1):
- CARHR081120
